A KEGG organism pathway
Organism: Hyphococcus flavus (Prokaryotes > Bacteria > Alphaproteobacteria > Hyphococcus)
Genes are placed on KEGG's reference pathway by orthology. The organism may not use every step.

Reaction sequence 1 (genes listed for only part of it)
1) L-Glutamate => 4-Aminobutanoate. Reaction R00261. No gene is listed for this step.
2) 4-Aminobutanoate <=> Succinate semialdehyde. 4-Aminobutanoate + 2-Oxoglutarate <=> Succinate semialdehyde + L-Glutamate (R01648, EC 2.6.1.19). Catalysed by 4-aminobutyrate aminotransferase / (S)-3-amino-2-methylpropionate transaminase / 5-aminovalerate transaminase: gabT (PUV54_14630).
3) Succinate semialdehyde => Succinate. Succinate semialdehyde + NAD+ + H2O <=> Succinate + NADH + H+ (R00713, EC 1.2.1.16). Catalysed by succinate-semialdehyde dehydrogenase / glutarate-semialdehyde dehydrogenase: PUV54_09250, PUV54_15000. Alternatively: Succinate semialdehyde + NADP+ + H2O <=> Succinate + NADPH + H+ (R00714, EC 1.2.1.16, 1.2.1.79). Catalysed by succinate-semialdehyde dehydrogenase / glutarate-semialdehyde dehydrogenase: PUV54_09250, PUV54_15000.

Reaction sequence 2 (genes listed for only part of it)
1) Acetyl-CoA <=> Acetoacetyl-CoA. 2 Acetyl-CoA <=> CoA + Acetoacetyl-CoA (R00238, EC 2.3.1.9). Catalysed by acetyl-CoA C-acetyltransferase: PUV54_03845, PUV54_05085, PUV54_13275, PUV54_15400.
2) Acetoacetyl-CoA + Acetyl-CoA => (S)-3-Hydroxy-3-methylglutaryl-CoA. Reaction R01978. No gene is listed for this step.
3) (S)-3-Hydroxy-3-methylglutaryl-CoA => Acetoacetate + Acetyl-CoA. (S)-3-Hydroxy-3-methylglutaryl-CoA <=> Acetyl-CoA + Acetoacetate (R01360, EC 4.1.3.4). Catalysed by hydroxymethylglutaryl-CoA lyase: PUV54_09090, PUV54_10040.
4) Acetoacetate <=> (R)-3-Hydroxybutanoate. (R)-3-Hydroxybutanoate + NAD+ <=> Acetoacetate + NADH + H+ (R01361, EC 1.1.1.30). Catalysed by 3-hydroxybutyrate dehydrogenase: PUV54_14715.
5) From the product of step 3: Acetoacetate => Acetone. Reaction R01366. No gene is listed for this step.

Further reactions
Acetoacetate <=> Acetoacetyl-CoA. Succinyl-CoA + Acetoacetate <=> Succinate + Acetoacetyl-CoA (R00410, EC 2.8.3.5). Catalysed by 3-oxoacid CoA-transferase subunit A: PUV54_02780; 3-oxoacid CoA-transferase subunit B: PUV54_02785.
Succinate <=> Fumarate. Quinone + Succinate <=> Hydroquinone + Fumarate (R02164, EC 1.3.5.1). Catalysed by succinate dehydrogenase flavoprotein subunit: sdhA (PUV54_07385); succinate dehydrogenase iron-sulfur subunit: PUV54_07355; succinate dehydrogenase cytochrome b subunit: sdhC (PUV54_07395); succinate dehydrogenase membrane anchor subunit: sdhD (PUV54_07390).
Pyruvate => (S)-2-Acetolactate. (S)-2-Acetolactate + CO2 <=> 2 Pyruvate (R00226, EC 2.2.1.6). Catalysed by acetolactate synthase I/II/III large subunit: PUV54_12910; acetolactate synthase I/III small subunit: ilvN (PUV54_12915).
Pyruvate => Acetyl-CoA. 2 Reduced ferredoxin + Acetyl-CoA + CO2 + 2 H+ <=> 2 Oxidized ferredoxin + Pyruvate + CoA (R01196, EC 1.2.7.11). Catalysed by 2-oxoglutarate/2-oxoacid ferredoxin oxidoreductase subunit alpha: PUV54_14605; 2-oxoglutarate/2-oxoacid ferredoxin oxidoreductase subunit beta: PUV54_14610.
Crotonoyl-CoA <=> (S)-3-Hydroxybutanoyl-CoA. (S)-3-Hydroxybutanoyl-CoA <=> Crotonoyl-CoA + H2O (R03026, EC 4.2.1.17). Catalysed by enoyl-CoA hydratase: PUV54_12685; 3-hydroxyacyl-CoA dehydrogenase / enoyl-CoA hydratase / 3-hydroxybutyryl-CoA epimerase: PUV54_15395.
(S)-3-Hydroxybutanoyl-CoA <=> Acetoacetyl-CoA. (S)-3-Hydroxybutanoyl-CoA + NAD+ <=> Acetoacetyl-CoA + NADH + H+ (R01975, EC 1.1.1.35). Catalysed by 3-hydroxyacyl-CoA dehydrogenase / enoyl-CoA hydratase / 3-hydroxybutyryl-CoA epimerase: PUV54_15395; 3-hydroxyacyl-CoA dehydrogenase: PUV54_09410.
(S)-3-Hydroxybutanoyl-CoA <=> Acetoacetyl-CoA. (S)-3-Hydroxybutanoyl-CoA + NADP+ <=> Acetoacetyl-CoA + NADPH + H+ (R01976, EC 1.1.1.157). Catalysed by 3-hydroxybutyryl-CoA dehydrogenase: PUV54_07660.
(S)-3-Hydroxybutanoyl-CoA <=> (R)-3-Hydroxybutanoyl-CoA (R03276, EC 5.1.2.3). Catalysed by 3-hydroxyacyl-CoA dehydrogenase / enoyl-CoA hydratase / 3-hydroxybutyryl-CoA epimerase: PUV54_15395.
(R)-3-Hydroxybutanoyl-CoA <=> Acetoacetyl-CoA. (R)-3-Hydroxybutanoyl-CoA + NADP+ <=> Acetoacetyl-CoA + NADPH + H+ (R01977, EC 1.1.1.36). Catalysed by acetoacetyl-CoA reductase: phbB (PUV54_05080).
(R)-3-Hydroxybutanoyl-CoA <=> Poly-beta-hydroxybutyrate. n (R)-3-Hydroxybutanoyl-CoA <=> Poly-beta-hydroxybutyrate + n CoA (R04254, EC 2.3.1.304). Catalysed by poly[(R)-3-hydroxyalkanoate] polymerase subunit PhaC: phaC (PUV54_14445).
Poly-beta-hydroxybutyrate <=> (R)-3-((R)-3-Hydroxybutanoyloxy)butanoate. Poly-beta-hydroxybutyrate + H2O <=> Poly[(R)-3-hydroxybutanoate]x + (R)-3-((R)-3-Hydroxybutanoyloxy)butanoate (R05118, EC 3.1.1.75). Catalysed by poly(3-hydroxybutyrate) depolymerase: phaZ (PUV54_07875).

This pathway is Butanoate metabolism - Hyphococcus flavus.
KEGG pathway hfl00650
Class: Metabolism > Carbohydrate metabolism
